NAD(+) biosynthesis in Virgisporangium aliadipatigenens

Class: Cofactor biosynthesis. Proteins placed by automatic annotation (unreviewed entries).

Sub-pathway: iminoaspartate from L-aspartate (oxidase route)
Step 1 of 1: L-aspartate oxidase (EC 1.4.3.16). Genes: nadB (Val02_93260, A0A8J3YZ76)
  L-aspartate + O2 = iminosuccinate + H2O2 [RHEA:25876]

Sub-pathway: nicotinate D-ribonucleotide from nicotinate
Step 1 of 1: nicotinate phosphoribosyltransferase (EC 6.3.4.21). Genes: pncB (Val02_90360, A0A8J4DV91)
  5-phospho-alpha-D-ribose 1-diphosphate + nicotinate + ATP + H2O = nicotinate beta-D-ribonucleotide + ADP + phosphate + diphosphate [RHEA:36163]

Sub-pathway: quinolinate from L-kynurenine
Step 2 of 3: kynureninase (EC 3.7.1.3). Genes: kynU (Val02_89540, A0A8J3YWV0)
  3-hydroxy-L-kynurenine + H2O = 3-hydroxyanthranilate + L-alanine + H(+) [RHEA:25143]
  L-kynurenine + H2O = anthranilate + L-alanine + H(+) [RHEA:16813]

Sub-pathway: quinolinate from iminoaspartate
Step 1 of 1: quinolinate synthase (EC 2.5.1.72). Genes: nadA (Val02_73940, A0A8J3YU44)
  iminosuccinate + dihydroxyacetone phosphate = quinolinate + phosphate + 2 H2O + H(+) [RHEA:25888]

Sub-pathway: nicotinate D-ribonucleotide from quinolinate
Step 1 of 1: nicotinate-nucleotide diphosphorylase (carboxylating) (EC 2.4.2.19). Genes: Val02_93270 (A0A8J3YVP4)
  nicotinate beta-D-ribonucleotide + CO2 + diphosphate = quinolinate + 5-phospho-alpha-D-ribose 1-diphosphate + 2 H(+) [RHEA:12733]

Sub-pathway: deamido-NAD(+) from nicotinate D-ribonucleotide
Step 1 of 1: nicotinate-nucleotide adenylyltransferase (EC 2.7.7.18). Genes: nadD (Val02_66010, A0A8J3YTQ8)
  nicotinate beta-D-ribonucleotide + ATP + H(+) = deamido-NAD(+) + diphosphate [RHEA:22860]

Sub-pathway: NAD(+) from deamido-NAD(+) (L-Gln route)
Step 1 of 1: NAD(+) synthase (glutamine-hydrolyzing) (EC 6.3.5.1). Genes: nadE (Val02_73460, A0A8J3YV78)
  deamido-NAD(+) + L-glutamine + ATP + H2O = L-glutamate + AMP + diphosphate + NAD(+) + H(+) [RHEA:24384]
